MapMan bin: Protein biosynthesis > organelle machinery > translation initiation > initiation factor (IF-2)
Species: Aegilops tauschii
Database: MapMan bin assignment (PLAZA 5.0)
Identifier: 17.7.3.3
Parent bin: Protein biosynthesis > organelle machinery > translation initiation

Genes assigned to this bin (2):
- AET1Gv20800300
- AET7Gv20722300
